Fatty acid degradation - Spiractinospora alimapuensis
KEGG pathway saiu00071
Organism: Spiractinospora alimapuensis (Prokaryotes > Bacteria > Actinomycetota > Spiractinospora)
Derived from the reference map by orthology, which does not show that the pathway is active here.
Class: Metabolism > Lipid metabolism

beta-Oxidation (module M00087, partly present)
Step 1: Palmitoyl-CoA => trans-Hexadec-2-enoyl-CoA. Palmitoyl-CoA + FAD <=> trans-Hexadec-2-enoyl-CoA + FADH2 (R01279, EC 1.3.3.6, 1.3.8.8). Catalysed by acyl-CoA oxidase: J4H86_08340; long-chain-acyl-CoA dehydrogenase: J4H86_17355.
Step 2: trans-Hexadec-2-enoyl-CoA <=> (S)-3-Hydroxyhexadecanoyl-CoA. (S)-3-Hydroxyhexadecanoyl-CoA <=> trans-Hexadec-2-enoyl-CoA + H2O (R04738, EC 4.2.1.17). Catalysed by enoyl-CoA hydratase: J4H86_22790.
Step 3: (S)-3-Hydroxyhexadecanoyl-CoA <=> 3-Oxopalmitoyl-CoA. Reaction R04737. No gene is listed for this step.
Step 4: 3-Oxopalmitoyl-CoA <=> Tetradecanoyl-CoA + Acetyl-CoA. Tetradecanoyl-CoA + Acetyl-CoA <=> CoA + 3-Oxopalmitoyl-CoA (R03991, EC 2.3.1.16). Catalysed by acetyl-CoA acyltransferase: J4H86_00705, J4H86_17345.
Step 5: Tetradecanoyl-CoA => trans-Tetradec-2-enoyl-CoA. Tetradecanoyl-CoA + FAD <=> trans-Tetradec-2-enoyl-CoA + FADH2 (R03990, EC 1.3.3.6, 1.3.8.8). Catalysed by acyl-CoA oxidase: J4H86_08340; long-chain-acyl-CoA dehydrogenase: J4H86_17355.
Step 6: trans-Tetradec-2-enoyl-CoA <=> (S)-3-Hydroxytetradecanoyl-CoA. (S)-3-Hydroxytetradecanoyl-CoA <=> trans-Tetradec-2-enoyl-CoA + H2O (R04740, EC 4.2.1.17). Catalysed by enoyl-CoA hydratase: J4H86_22790.
Step 7: (S)-3-Hydroxytetradecanoyl-CoA <=> 3-Oxotetradecanoyl-CoA. Reaction R04739. No gene is listed for this step.
Step 8: 3-Oxotetradecanoyl-CoA <=> Lauroyl-CoA + Acetyl-CoA. Lauroyl-CoA + Acetyl-CoA <=> CoA + 3-Oxotetradecanoyl-CoA (R03858, EC 2.3.1.16). Catalysed by acetyl-CoA acyltransferase: J4H86_00705, J4H86_17345.
Step 9: Lauroyl-CoA => 2-trans-Dodecenoyl-CoA. Lauroyl-CoA + FAD <=> 2-trans-Dodecenoyl-CoA + FADH2 (R03857, EC 1.3.3.6, 1.3.8.8). Catalysed by acyl-CoA oxidase: J4H86_08340; long-chain-acyl-CoA dehydrogenase: J4H86_17355.
Step 10: 2-trans-Dodecenoyl-CoA <=> (S)-3-Hydroxydodecanoyl-CoA. (S)-3-Hydroxydodecanoyl-CoA <=> 2-trans-Dodecenoyl-CoA + H2O (R04170, EC 4.2.1.17). Catalysed by enoyl-CoA hydratase: J4H86_22790.
Step 11: (S)-3-Hydroxydodecanoyl-CoA <=> 3-Oxododecanoyl-CoA. Reaction R04741. No gene is listed for this step.
Step 12: 3-Oxododecanoyl-CoA <=> Decanoyl-CoA + Acetyl-CoA. Decanoyl-CoA + Acetyl-CoA <=> CoA + 3-Oxododecanoyl-CoA (R04742, EC 2.3.1.16). Catalysed by acetyl-CoA acyltransferase: J4H86_00705, J4H86_17345.
Step 13: Decanoyl-CoA => trans-Dec-2-enoyl-CoA. Decanoyl-CoA + FAD <=> trans-Dec-2-enoyl-CoA + FADH2 (R04754, EC 1.3.3.6, 1.3.8.8). Catalysed by acyl-CoA oxidase: J4H86_08340; long-chain-acyl-CoA dehydrogenase: J4H86_17355.
Step 14: trans-Dec-2-enoyl-CoA <=> (S)-Hydroxydecanoyl-CoA. (S)-Hydroxydecanoyl-CoA <=> trans-Dec-2-enoyl-CoA + H2O (R04744, EC 4.2.1.17). Catalysed by enoyl-CoA hydratase: J4H86_22790.
Step 15: (S)-Hydroxydecanoyl-CoA <=> 3-Oxodecanoyl-CoA. Reaction R04743. No gene is listed for this step.
Step 16: 3-Oxodecanoyl-CoA <=> Octanoyl-CoA + Acetyl-CoA. Octanoyl-CoA + Acetyl-CoA <=> CoA + 3-Oxodecanoyl-CoA (R03778, EC 2.3.1.16). Catalysed by acetyl-CoA acyltransferase: J4H86_00705, J4H86_17345.
Step 17: Octanoyl-CoA => trans-Oct-2-enoyl-CoA. Octanoyl-CoA + FAD <=> trans-Oct-2-enoyl-CoA + FADH2 (R03777, EC 1.3.3.6, 1.3.8.8). Catalysed by acyl-CoA oxidase: J4H86_08340; long-chain-acyl-CoA dehydrogenase: J4H86_17355.
Step 18: trans-Oct-2-enoyl-CoA <=> (S)-3-Hydroxyoctanoyl-CoA. (S)-3-Hydroxyoctanoyl-CoA <=> trans-Oct-2-enoyl-CoA + H2O (R04746, EC 4.2.1.17). Catalysed by enoyl-CoA hydratase: J4H86_22790.
Step 19: (S)-3-Hydroxyoctanoyl-CoA <=> 3-Oxooctanoyl-CoA. Reaction R04745. No gene is listed for this step.
Step 20: 3-Oxooctanoyl-CoA <=> Hexanoyl-CoA + Acetyl-CoA. Hexanoyl-CoA + Acetyl-CoA <=> CoA + 3-Oxooctanoyl-CoA (R04747, EC 2.3.1.16). Catalysed by acetyl-CoA acyltransferase: J4H86_00705, J4H86_17345.
Step 21: Hexanoyl-CoA => trans-Hex-2-enoyl-CoA. Hexanoyl-CoA + FAD <=> trans-Hex-2-enoyl-CoA + FADH2 (R04751, EC 1.3.3.6, 1.3.8.8). Catalysed by acyl-CoA oxidase: J4H86_08340; long-chain-acyl-CoA dehydrogenase: J4H86_17355.
Step 22: trans-Hex-2-enoyl-CoA <=> (S)-Hydroxyhexanoyl-CoA. (S)-Hydroxyhexanoyl-CoA <=> trans-Hex-2-enoyl-CoA + H2O (R04749, EC 4.2.1.17). Catalysed by enoyl-CoA hydratase: J4H86_22790.
Step 23: (S)-Hydroxyhexanoyl-CoA <=> 3-Oxohexanoyl-CoA. Reaction R04748. No gene is listed for this step.
Step 24: 3-Oxohexanoyl-CoA <=> Butanoyl-CoA + Acetyl-CoA. Acetyl-CoA + Butanoyl-CoA <=> CoA + 3-Oxohexanoyl-CoA (R01177, EC 2.3.1.16, 2.3.1.9). Catalysed by acetyl-CoA C-acetyltransferase: J4H86_11285, J4H86_21905, J4H86_17345; acetyl-CoA acyltransferase: J4H86_00705, J4H86_17345.
Step 25: Butanoyl-CoA => Crotonoyl-CoA. Butanoyl-CoA + FAD <=> FADH2 + Crotonoyl-CoA (R01175, EC 1.3.3.6). Catalysed by acyl-CoA oxidase: J4H86_08340.
Step 26: Crotonoyl-CoA <=> (S)-3-Hydroxybutanoyl-CoA. (S)-3-Hydroxybutanoyl-CoA <=> Crotonoyl-CoA + H2O (R03026, EC 4.2.1.17). Catalysed by enoyl-CoA hydratase: J4H86_22790.
Step 27: (S)-3-Hydroxybutanoyl-CoA <=> Acetoacetyl-CoA. Reaction R01975. No gene is listed for this step.
Step 28: Acetoacetyl-CoA <=> Acetyl-CoA. 2 Acetyl-CoA <=> CoA + Acetoacetyl-CoA (R00238, EC 2.3.1.16, 2.3.1.9). Catalysed by acetyl-CoA C-acetyltransferase: J4H86_11285, J4H86_21905, J4H86_17345; acetyl-CoA acyltransferase: J4H86_00705, J4H86_17345.

Further reactions
Hexadecanoic acid <=> Palmitoyl-CoA. ATP + Hexadecanoic acid + CoA <=> AMP + Palmitoyl-CoA + Diphosphate (R01280, EC 6.2.1.3). Catalysed by long-chain-fatty-acid---CoA ligase: J4H86_05460.
Glutaryl-CoA => Crotonoyl-CoA. Glutaryl-CoA + FAD <=> FADH2 + Crotonoyl-CoA + CO2 (R02487, EC 1.3.8.6). Catalysed by glutaryl-CoA dehydrogenase: J4H86_05255.
Primary alcohol <=> Aldehyde. Primary alcohol + NAD+ <=> Aldehyde + NADH + H+ (R00623, EC 1.1.1.1). Catalysed by alcohol dehydrogenase, propanol-preferring: J4H86_24065.
Aldehyde <=> Fatty acid. Aldehyde + NAD+ + H2O <=> Fatty acid + NADH + H+ (R00631, EC 1.2.1.3). Catalysed by aldehyde dehydrogenase (NAD+): J4H86_09450, J4H86_26810.

Modules complete in this genome
beta-Oxidation, acyl-CoA synthesis (M00086)
